Organism: Perkinsus olseni. Proteins placed by automatic annotation (unreviewed entries).

Sub-pathway: UMP from orotate
Step 2 of 2: orotidine-5'-phosphate decarboxylase (EC 4.1.1.23). Genes: FOZ63_004884 (A0A7J6RJ64)
  orotidine 5'-phosphate + H(+) = UMP + CO2 [RHEA:11596]

Not placed at a step:
Other members. Genes: FOZ63_005045 (A0A7J6PV31), URA5_1 (FOZ63_020180, A0A7J6Q824), RBBP9_2 (FOZ63_005242, A0A7J6QMM5), FOZ63_027581 (A0A7J6RDP0), FOZ63_006516 (A0A7J6TY83), FOZ63_016989 (A0A7J6UMR3), FOZ63_007511 (A0A7J6UMR7), FOZ63_033228 (A0A7J6UN49)

Pathway: UMP biosynthesis via de novo pathway (pyrimidine metabolism) in Perkinsus olseni.
